Methane metabolism - Punctularia strigosozonata
KEGG pathway psq00680
Organism: Punctularia strigosozonata (Eukaryotes > Fungi > Basidiomycetes > Agaricomycetes)
Derived from the reference map by orthology, which does not show that the pathway is active here.
Class: Metabolism > Energy metabolism

Methane is metabolized principally by methanotrophs and methanogens in the global carbon cycle. Methanotrophs consume methane as the only source of carbon, while methanogens produce methane as a metabolic byproduct. Methylotrophs, which are microorganisms that can obtain energy for growth by oxidizing one-carbon compounds, such as methanol and methane, are situated between methanotrophs and methanogens. Methanogens can obtain energy for growth by converting a limited number of substrates to methane under anaerobic conditions. Three types of methanogenic pathways are known: CO2 to methane, methanol to methane, and acetate to methane. Methanogens use 2-mercaptoethanesulfonate (CoM; coenzyme M) as the terminal methyl carrier in methanogenesis and have four enzymes for CoM biosynthesis. Coenzyme B-Coenzyme M heterodisulfide reductase (Hdr), requiring for the final reaction steps of methanogenic pathway, is divided into two types: cytoplasmic HdrABC in most methanogens and membrane-bound HdrED in Methanosarcina species. In methanotrophs and methyltrophs methane is oxidized to form formaldehyde, which is at the diverging point for further oxidation to CO2 for energy source and assimilation for biosynthesis. There are three pathways that convert formaldehyde to C2 or C3 compounds: serine pathway, ribulose monophosphate pathway, and xylulose monophosphate pathway. The first two pathways are found in prokaryotes and the third is found in yeast. As a special case of methylotrophs, various amines can be used as carbon sources in trimethylamine metabolism.

## Serine biosynthesis, glycerate-3P => serine (module M00020, partly present)
1. 3-Phospho-D-glycerate => 3-Phosphonooxypyruvate. 3-Phospho-D-glycerate + NAD+ <=> 3-Phosphonooxypyruvate + NADH + H+ (R01513, EC 1.1.1.95). Catalysed by D-3-phosphoglycerate dehydrogenase / 2-oxoglutarate reductase: PUNSTDRAFT_48986.
2. 3-Phosphonooxypyruvate => O-Phospho-L-serine. O-Phospho-L-serine + 2-Oxoglutarate <=> 3-Phosphonooxypyruvate + L-Glutamate (R04173, EC 2.6.1.52). Catalysed by phosphoserine aminotransferase: PUNSTDRAFT_89765.
3. O-Phospho-L-serine => L-Serine. Reaction R00582. No gene is listed for this step.

## Formaldehyde assimilation, xylulose monophosphate pathway (module M00344, partly present)
1. Formaldehyde => Glycerone. Reaction R01440. No gene is listed for this step.
2. Glycerone => Glycerone phosphate. Reaction R01011. No gene is listed for this step.
3. Glycerone phosphate <=> D-Fructose 1,6-bisphosphate. D-Fructose 1,6-bisphosphate <=> Glycerone phosphate + D-Glyceraldehyde 3-phosphate (R01068, EC 4.1.2.13). Catalysed by fructose-bisphosphate aldolase, class II: PUNSTDRAFT_134528.
4. D-Fructose 1,6-bisphosphate => D-Fructose 6-phosphate. D-Fructose 1,6-bisphosphate + H2O <=> D-Fructose 6-phosphate + Orthophosphate (R00762, EC 3.1.3.11). Catalysed by fructose-1,6-bisphosphatase I: PUNSTDRAFT_105041.

## Further reactions
- Glycine => L-Serine. 5,10-Methylenetetrahydrofolate + Glycine + H2O <=> Tetrahydrofolate + L-Serine (R00945, EC 2.1.2.1). Catalysed by glycine hydroxymethyltransferase: PUNSTDRAFT_52360.
- L-Serine => Hydroxypyruvate. L-Serine + Glyoxylate <=> Hydroxypyruvate + Glycine (R00588, EC 2.6.1.45). Catalysed by alanine-glyoxylate transaminase / serine-glyoxylate transaminase / serine-pyruvate transaminase: PUNSTDRAFT_54445.
- 2-Phospho-D-glycerate <=> Phosphoenolpyruvate. 2-Phospho-D-glycerate <=> Phosphoenolpyruvate + H2O (R00658, EC 4.2.1.11). Catalysed by enolase 1/2/3: PUNSTDRAFT_141433.
- Acetate <=> Acetyl phosphate. ATP + Acetate <=> ADP + Acetyl phosphate (R00315, EC 2.7.2.1). Catalysed by acetate kinase: PUNSTDRAFT_143197, PUNSTDRAFT_101668, PUNSTDRAFT_133553, PUNSTDRAFT_51987.
- Acetate <=> Acetyl-CoA. ATP + Acetate + CoA <=> AMP + Diphosphate + Acetyl-CoA (R00235, EC 6.2.1.1). Catalysed by acetyl-CoA synthetase: PUNSTDRAFT_56876.
- D-Fructose 6-phosphate => D-Fructose 1,6-bisphosphate. ATP + D-Fructose 6-phosphate <=> ADP + D-Fructose 1,6-bisphosphate (R00756, EC 2.7.1.11). Catalysed by 6-phosphofructokinase 1: PUNSTDRAFT_43988.
- L-Serine => 5,10-Methylenetetrahydromethanopterin. L-Serine + 5,6,7,8-Tetrahydromethanopterin <=> 5,10-Methylenetetrahydromethanopterin + Glycine + H2O (R09099, EC 2.1.2.1). Catalysed by glycine hydroxymethyltransferase: PUNSTDRAFT_52360.
- 2-Phospho-D-glycerate <=> 3-Phospho-D-glycerate (R01518, EC 5.4.2.11, 5.4.2.12). Catalysed by 2,3-bisphosphoglycerate-independent phosphoglycerate mutase: PUNSTDRAFT_76057; 2,3-bisphosphoglycerate-dependent phosphoglycerate mutase: PUNSTDRAFT_114629.
- Formate => CO2. Formate + NAD+ <=> H+ + CO2 + NADH (R00519, EC 1.17.1.9). Catalysed by formate dehydrogenase: PUNSTDRAFT_124965.
- S-(Hydroxymethyl)glutathione => S-Formylglutathione. S-(Hydroxymethyl)glutathione + NAD+ <=> S-Formylglutathione + NADH + H+ (R06983, EC 1.1.1.284). Catalysed by S-(hydroxymethyl)glutathione dehydrogenase / alcohol dehydrogenase: PUNSTDRAFT_51019.
- S-Formylglutathione => Formate. S-Formylglutathione + H2O <=> Formate + Glutathione (R00527, EC 3.1.2.12). Catalysed by S-formylglutathione hydrolase: PUNSTDRAFT_95614.
- Methanol => Formaldehyde. Methanol + Oxygen <=> Formaldehyde + Hydrogen peroxide (R00608, EC 1.1.3.13). Catalysed by alcohol oxidase: PUNSTDRAFT_112855, PUNSTDRAFT_142948, PUNSTDRAFT_143572, PUNSTDRAFT_64842.
